Long-term potentiation - Odobenus rosmarus divergens (Pacific walrus)
KEGG pathway oro04720
Organism: Odobenus rosmarus divergens (Pacific walrus) (Eukaryotes > Animals > Mammals > Carnivora)
Projected from a reference pathway through KEGG orthologs, so not all of it need apply to this organism.
Class: Organismal Systems > Nervous system

Hippocampal long-term potentiation (LTP), a long-lasting increase in synaptic efficacy, is the molecular basis for learning and memory. Tetanic stimulation of afferents in the CA1 region of the hippocampus induces glutamate release and activation of glutamate receptors in dendritic spines. A large increase in [Ca2+]i resulting from influx through NMDA receptors leads to constitutive activation of CaM kinase II (CaM KII) . Constitutively active CaM kinase II phosphorylates AMPA receptors, resulting in potentiation of the ionic conductance of AMPA receptors. Early-phase LTP (E-LTP) expression is due, in part, to this phosphorylation of the AMPA receptor. It is hypothesized that postsynaptic Ca2+ increases generated through NMDA receptors activate several signal transduction pathways including the Erk/MAP kinase and cAMP regulatory pathways. The convergence of these pathways at the level of the CREB/CRE transcriptional pathway may increase expression of a family of genes required for late-phase LTP (L-LTP).

Interactions and regulation (reference wiring, genes placed by orthology):
  Key: -> activation, -| inhibition, => induced expression, =| repressed expression, --- binding, -+- dissociation, ..> indirect effect, -/- lost interaction, ... state change.
  L-Glutamate -> GRIA1/GRIA2; GRIN1 group (GRIN1, GRIN2A, GRIN2B, GRIN2C, GRIN2D); 101372426 [GRM5]
  GRIA1/GRIA2 ..> GRIN1 group
  GRIN1 group is linked to CALM2 group (CALM2, CALML6, CALM3, CALML3, CALML5, CALM1, CALML4, 101372085 [CALM], 101373722 [CALM], 101386691 [CALM]) via Calcium cation
  CALM2 group is linked to CACNA1C and ITPR1/ITPR2/ITPR3 via Calcium cation
  CALM2 group -> PPP3CA group (PPP3CA, PPP3CB, PPP3CC, PPP3R2, PPP3R1); ADCY1/ADCY8; CAMK2G group (CAMK2G, CAMK2D, CAMK2A, CAMK2B); HRAS group (HRAS, KRAS, NRAS, 101367134 [HRAS]); CAMK4
  ADCY1/ADCY8 is linked to PRKACB/PRKACA and RAPGEF3 via 3',5'-Cyclic AMP
  RAPGEF3 -> RAP1A/RAP1B
  RAP1A/RAP1B -> BRAF/RAF1/ARAF
  BRAF/RAF1/ARAF -> MAP2K1/MAP2K2
  MAP2K1/MAP2K2 -> MAPK1/MAPK3
  MAPK1/MAPK3 -> RPS6KA3 group (RPS6KA3, RPS6KA1, RPS6KA2, RPS6KA6)
  RPS6KA3 group -> ATF4 (phosphorylation)
  PRKACB/PRKACA -> RAP1A/RAP1B; MAPK1/MAPK3
  PRKACB/PRKACA -> GRIA1/GRIA2; PPP1R1A (phosphorylation)
  PPP1R1A -| PPP1CB/PPP1CA/PPP1CC
  PPP1CB/PPP1CA/PPP1CC -| CAMK2G group
  CAMK2G group -> 101372426 [GRM5]
  CAMK2G group -> GRIA1/GRIA2 (phosphorylation)
  CAMK2G group ..> MAPK1/MAPK3
  101372426 [GRM5] -> GNAQ
  GNAQ -> PLCB3 group (PLCB3, PLCB2, PLCB4, PLCB1)
  PLCB3 group is linked to PRKCA/PRKCB/PRKCG via Diacylglycerol
  PLCB3 group is linked to ITPR1/ITPR2/ITPR3 via D-myo-Inositol 1,4,5-trisphosphate
  PRKCA/PRKCB/PRKCG ..> GRIN1 group
  PPP3CA group -| PPP1R1A
  HRAS group -> BRAF/RAF1/ARAF
  CAMK4 -> EP300/CREBBP (phosphorylation)
  EP300/CREBBP --- ATF4

Genes:
  RPS6KA3 (101362329): ribosomal protein S6 kinase alpha-3 isoform X2 [K04373; EC 2.7.11.1]
  EP300 (101362815): histone acetyltransferase p300 [K04498; EC 2.3.1.48]
  PPP3CA (101363063): serine/threonine-protein phosphatase 2B catalytic subunit alpha isoform isoform X1 [K04348; EC 3.1.3.16]
  PRKCG (101363254): protein kinase C gamma type isoform X1 [K19663; EC 2.7.11.13]
  NRAS (101363525): GTPase NRas [K07828]
  PPP3CB (101363831): serine/threonine-protein phosphatase 2B catalytic subunit beta isoform isoform X2 [K04348; EC 3.1.3.16]
  MAP2K1 (101365373): dual specificity mitogen-activated protein kinase kinase 1 isoform X1 [K04368; EC 2.7.12.2]
  GRIN2B (101365544): glutamate receptor ionotropic, NMDA 2B [K05210]
  CACNA1C (101365624): voltage-dependent L-type calcium channel subunit alpha-1C isoform X1 [K04850]
  CALM2 (101366685): calmodulin isoform X1 [K02183]
  101367134: GTPase HRas-like [K02833]
  PRKACB (101367408): cAMP-dependent protein kinase catalytic subunit beta [K04345; EC 2.7.11.11]
  CAMK2G (101367567): calcium/calmodulin-dependent protein kinase type II subunit gamma isoform X2 [K04515; EC 2.7.11.17]
  ITPR1 (101367743): inositol 1,4,5-trisphosphate receptor type 1 isoform X1 [K04958]
  ATF4 (101368122): cyclic AMP-dependent transcription factor ATF-4 [K04374]
  GRIN1 (101368224): glutamate receptor ionotropic, NMDA 1 isoform X1 [K05208]
  PPP3R2 (101368686): calcineurin subunit B type 2 [K06268]
  CAMK4 (101369425): calcium/calmodulin-dependent protein kinase type IV [K05869; EC 2.7.11.17]
  GRIN2C (101369978): glutamate receptor ionotropic, NMDA 2C [K05211]
  ADCY8 (101370350): adenylate cyclase type 8 isoform X1 [K08048; EC 4.6.1.1]
  KRAS (101370458): GTPase KRas isoform X2 [K07827]
  CALML6 (101370824): calmodulin-like protein 6 [K02183]
  GRIA1 (101371613): LOW QUALITY PROTEIN: glutamate receptor 1 [K05197]
  CALM3 (101371788): calmodulin [K02183]
  RAPGEF3 (101371953): rap guanine nucleotide exchange factor 3 isoform X1 [K08014]
  101372085: calmodulin-A-like [K02183]
  RAF1 (101372149): RAF proto-oncogene serine/threonine-protein kinase isoform X2 [K04366; EC 2.7.11.1]
  PPP1CB (101372346): serine/threonine-protein phosphatase PP1-beta catalytic subunit isoform X1 [K06269; EC 3.1.3.16]
  101372426: metabotropic glutamate receptor 5 [K04604]
  MAPK1 (101372573): mitogen-activated protein kinase 1 isoform X1 [K04371; EC 2.7.11.24]
  HRAS (101372786): GTPase HRas isoform X1 [K02833]
  ARAF (101372839): serine/threonine-protein kinase A-Raf [K08845; EC 2.7.11.1]
  101373722: calmodulin-alpha-like [K02183]
  RPS6KA1 (101374068): ribosomal protein S6 kinase alpha-1 isoform X3 [K04373; EC 2.7.11.1]
  RPS6KA2 (101375077): ribosomal protein S6 kinase alpha-2 isoform X3 [K04373; EC 2.7.11.1]
  RAP1A (101375466): ras-related protein Rap-1A [K04353]
  CAMK2D (101375584): calcium/calmodulin-dependent protein kinase type II subunit delta [K04515; EC 2.7.11.17]
  PLCB3 (101375710): 1-phosphatidylinositol 4,5-bisphosphate phosphodiesterase beta-3 isoform X1 [K05858; EC 3.1.4.11]
  CAMK2A (101375944): calcium/calmodulin-dependent protein kinase type II subunit alpha isoform X1 [K04515; EC 2.7.11.17]
  CALML3 (101376265): calmodulin-like protein 3 [K02183]
  CALML5 (101376564): calmodulin-like protein 5 [K02183]
  MAP2K2 (101376586): dual specificity mitogen-activated protein kinase kinase 2 [K04369; EC 2.7.12.2]
  GRIA2 (101377360): glutamate receptor 2 isoform X1 [K05198]
  ITPR2 (101377380): inositol 1,4,5-trisphosphate receptor type 2 [K04959]
  BRAF (101377465): serine/threonine-protein kinase B-raf [K04365; EC 2.7.11.1]
  PPP1R1A (101378762): protein phosphatase 1 regulatory subunit 1A isoform X3 [K08050]
  GRIN2A (101378928): glutamate receptor ionotropic, NMDA 2A [K05209]
  ADCY1 (101379158): adenylate cyclase type 1 [K08041; EC 4.6.1.1]
  CALM1 (101379187): calmodulin isoform X1 [K02183]
  PLCB2 (101379806): 1-phosphatidylinositol 4,5-bisphosphate phosphodiesterase beta-2 [K05858; EC 3.1.4.11]
  ITPR3 (101380808): inositol 1,4,5-trisphosphate receptor type 3 isoform X2 [K04960]
  PRKCB (101380879): protein kinase C beta type isoform X1 [K19662; EC 2.7.11.13]
  MAPK3 (101382213): mitogen-activated protein kinase 3 isoform X1 [K04371; EC 2.7.11.24]
  PPP1CA (101382867): serine/threonine-protein phosphatase PP1-alpha catalytic subunit isoform X1 [K06269; EC 3.1.3.16]
  PRKACA (101383001): cAMP-dependent protein kinase catalytic subunit alpha isoform X1 [K04345; EC 2.7.11.11]
  GRIN2D (101383267): glutamate receptor ionotropic, NMDA 2D [K05212]
  RAP1B (101383971): ras-related protein Rap-1b isoform X1 [K07836]
  CAMK2B (101384300): calcium/calmodulin-dependent protein kinase type II subunit beta isoform X1 [K04515; EC 2.7.11.17]
  CALML4 (101384567): LOW QUALITY PROTEIN: calmodulin-like protein 4 [K02183]
  GNAQ (101384596): guanine nucleotide-binding protein G(q) subunit alpha [K04634]
  RPS6KA6 (101384669): ribosomal protein S6 kinase alpha-6 [K04373; EC 2.7.11.1]
  PPP3CC (101385000): serine/threonine-protein phosphatase 2B catalytic subunit gamma isoform isoform X2 [K04348; EC 3.1.3.16]
  PPP1CC (101386053): serine/threonine-protein phosphatase PP1-gamma catalytic subunit isoform X1 [K06269; EC 3.1.3.16]
  PRKCA (101386060): protein kinase C alpha type [K02677; EC 2.7.11.13]
  PLCB4 (101386162): 1-phosphatidylinositol 4,5-bisphosphate phosphodiesterase beta-4 isoform X2 [K05858; EC 3.1.4.11]
  PPP3R1 (101386271): calcineurin subunit B type 1 isoform X1 [K06268]
  101386691: calmodulin-like [K02183]
  PLCB1 (101386750): 1-phosphatidylinositol 4,5-bisphosphate phosphodiesterase beta-1 isoform X1 [K05858; EC 3.1.4.11]
  CREBBP (101386879): CREB-binding protein isoform X1 [K04498; EC 2.3.1.48]

Compounds on the reference map, across all species:
L-Glutamate; Calcium cation; Diacylglycerol; Magnesium cation; 3',5'-Cyclic AMP; D-myo-Inositol 1,4,5-trisphosphate; Sodium cation

Related pathways:
  MAPK signaling pathway; Calcium signaling pathway; Glutamatergic synapse
